Nucleotide metabolism > pyrimidines > phosphotransfers
Asparagus officinalis, MapMan bin assignment (PLAZA 5.0)

Identifier: 6.2.3
Parent bin: Nucleotide metabolism > pyrimidines
Child terms with annotated genes: Nucleotide metabolism > pyrimidines > phosphotransfers > uridylate kinase (3)

Nucleotide metabolism > pyrimidines > phosphotransfers > uridylate kinase (3):
- evm.TU.AsparagusV1_04.1085.V1.1
- evm.TU.AsparagusV1_04.1755.V1.1
- evm.TU.AsparagusV1_10.377.V1.1
